Pentose phosphate pathway in Desulfobacca acetoxidans DSM 11109
Subsystem of EMBL GEMs Desulfobacca acetoxidans DSM 11109, a genome-scale metabolic model of Desulfobacca acetoxidans DSM 11109. It holds 5 reactions and 4 genes.
The model file names no subsystems; reactions are grouped by the subsystem or pathway that their identifiers have in BiGG, VMH, KEGG or MetaCyc, so a group may be only a fragment of its pathway.

reaction | equation | compartment | EC | gene rule | PMID
RPI: Ribose-5-phosphate isomerase | Alpha-D-Ribose 5-phosphate <-> D-Ribulose 5-phosphate | cytosol | 5.3.1.6 | WP_013705553.1 | -
RPE: Ribulose 5-phosphate 3-epimerase | D-Ribulose 5-phosphate <-> D-Xylulose 5-phosphate | cytosol | 5.1.3.1 | WP_013707812.1 | -
TKT1: Transketolase | Alpha-D-Ribose 5-phosphate + D-Xylulose 5-phosphate <-> Glyceraldehyde 3-phosphate + Sedoheptulose 7-phosphate | cytosol | 2.2.1.1 | WP_013706244.1 | -
TALA: Transaldolase | Glyceraldehyde 3-phosphate + Sedoheptulose 7-phosphate <-> D-Erythrose 4-phosphate + D-Fructose 6-phosphate | cytosol | 2.2.1.2 | WP_013707427.1 | -
TKT2: Transketolase | D-Erythrose 4-phosphate + D-Xylulose 5-phosphate <-> D-Fructose 6-phosphate + Glyceraldehyde 3-phosphate | cytosol | 2.2.1.1 | WP_013706244.1 | -